Capsule polysaccharide biosynthesis in Pediococcus cellicola

Class: Capsule biogenesis. Proteins placed by automatic annotation (unreviewed entries).

Member: non-specific protein-tyrosine kinase (EC 2.7.10.2). Genes: IV80_GL001613 (A0A0R2IT86)
  L-tyrosyl-[protein] + ATP = O-phospho-L-tyrosyl-[protein] + ADP + H(+) [RHEA:10596]
